Organism: Desulforamulus ruminis DSM 2154, genome GCF_000215085.1 (Clostridia); 4 of 7 orthologous groups of one pathway present.

- RidA, Enamine deaminase RidA (COG0251; EC 3.5.99.10): DESRU_RS00070 (WP_013840101.1, 127 aa), DESRU_RS03910 (WP_013840824.1, 126 aa), DESRU_RS06655 (WP_013841348.1, 149 aa)
  (1) 2-iminobutanoate + H2O = 2-oxobutanoate + NH4(+). (2) 2-iminopropanoate + H2O = pyruvate + NH4(+)
- NfnB, Malonic semialdehyde reductase (COG0778; EC 1.1.1.298): DESRU_RS01155 (WP_013840301.1, 173 aa), DESRU_RS02010 (WP_013840459.1, 181 aa), DESRU_RS04395 (WP_013840909.1, 198 aa), DESRU_RS08140 (WP_013841631.1, 187 aa), DESRU_RS13240 (WP_013842598.1, 260 aa), DESRU_RS13825 (WP_013842711.1, 169 aa), DESRU_RS19365 (WP_013843794.1, 267 aa)
  3-hydroxypropanoate + NADP(+) = 3-oxopropanoate + NADPH + H(+)
- RutF, NADH-flavin reductase (COG1853; EC 1.5.1.42): DESRU_RS05290 (WP_013841083.1, 168 aa), DESRU_RS14325 (WP_013842793.1, 215 aa), DESRU_RS16745 (WP_013843272.1, 184 aa)
  FMNH2 + NAD(+) = FMN + NADH + 2 H(+)
- UraA, Xanthine/uracil permease (COG2233): DESRU_RS01745 (WP_013840405.1, 437 aa), DESRU_RS13710 (WP_013842690.1, 426 aa)
Not found in this genome: SsuD (COG2141), PncA (COG1335), YdfG (COG4221)

Pathway or system: Pyrimidine degradation.
